A KEGG organism pathway
Organism: Komagataella phaffii (Eukaryotes > Fungi > Ascomycetes > Pichiomycetes)
Projected from a reference pathway through KEGG orthologs, so not all of it need apply to this organism.

Reactions:
  trans-2,3-Dehydroacyl-CoA => Acyl-CoA. Acyl-CoA + NADP+ <=> trans-2,3-Dehydroacyl-CoA + NADPH + H+ (R07162, EC 1.3.1.38). Catalysed by mitochondrial enoyl-[acyl-carrier protein] reductase / trans-2-enoyl-CoA reductase: PAS_chr4_0311.
  trans-Hex-2-enoyl-CoA => Hexanoyl-CoA. trans-Hex-2-enoyl-CoA + NADPH + H+ <=> Hexanoyl-CoA + NADP+ (R06985, EC 1.3.1.38). Catalysed by mitochondrial enoyl-[acyl-carrier protein] reductase / trans-2-enoyl-CoA reductase: PAS_chr4_0311.
  trans-Oct-2-enoyl-CoA => Octanoyl-CoA. Octanoyl-CoA + NADP+ <=> trans-Oct-2-enoyl-CoA + NADPH + H+ (R03776, EC 1.3.1.38). Catalysed by mitochondrial enoyl-[acyl-carrier protein] reductase / trans-2-enoyl-CoA reductase: PAS_chr4_0311.
  trans-Dec-2-enoyl-CoA => Decanoyl-CoA. Decanoyl-CoA + NADP+ <=> trans-Dec-2-enoyl-CoA + NADPH + H+ (R04753, EC 1.3.1.38). Catalysed by mitochondrial enoyl-[acyl-carrier protein] reductase / trans-2-enoyl-CoA reductase: PAS_chr4_0311.
  2-trans-Dodecenoyl-CoA => Lauroyl-CoA. Lauroyl-CoA + NADP+ <=> 2-trans-Dodecenoyl-CoA + NADPH + H+ (R03856, EC 1.3.1.38). Catalysed by mitochondrial enoyl-[acyl-carrier protein] reductase / trans-2-enoyl-CoA reductase: PAS_chr4_0311.
  trans-Tetradec-2-enoyl-CoA => Tetradecanoyl-CoA. Tetradecanoyl-CoA + NADP+ <=> trans-Tetradec-2-enoyl-CoA + NADPH + H+ (R03989, EC 1.3.1.38). Catalysed by mitochondrial enoyl-[acyl-carrier protein] reductase / trans-2-enoyl-CoA reductase: PAS_chr4_0311.
  trans-Hexadec-2-enoyl-CoA => Palmitoyl-CoA. Palmitoyl-CoA + NADP+ <=> trans-Hexadec-2-enoyl-CoA + NADPH + H+ (R01278, EC 1.3.1.38). Catalysed by mitochondrial enoyl-[acyl-carrier protein] reductase / trans-2-enoyl-CoA reductase: PAS_chr4_0311.
  Palmitoyl-CoA => Hexadecanoic acid. Palmitoyl-CoA + H2O <=> CoA + Hexadecanoic acid (R01274, EC 3.1.2.22). Catalysed by palmitoyl-protein thioesterase: PAS_chr2-2_0107.
  Malonyl-CoA + Very-long-chain acyl-CoA => Very-long-chain 3-oxoacyl-CoA. Very-long-chain acyl-CoA + Malonyl-CoA <=> Very-long-chain 3-oxoacyl-CoA + CO2 + CoA (R10825, EC 2.3.1.199). Catalysed by fatty acid elongase 2: PAS_chr3_0602; fatty acid elongase 3: PAS_chr3_0236.
  Very-long-chain 3-oxoacyl-CoA => Very-long-chain (3R)-3-hydroxyacyl-CoA. Very-long-chain (3R)-3-hydroxyacyl-CoA + NADP+ <=> Very-long-chain 3-oxoacyl-CoA + NADPH + H+ (R10826, EC 1.1.1.330). Catalysed by 17beta-estradiol 17-dehydrogenase / very-long-chain 3-oxoacyl-CoA reductase: PAS_chr4_0368.
  Very-long-chain (3R)-3-hydroxyacyl-CoA => Very-long-chain trans-2,3-dehydroacyl-CoA. Very-long-chain (3R)-3-hydroxyacyl-CoA <=> Very-long-chain trans-2,3-dehydroacyl-CoA + H2O (R10827, EC 4.2.1.134). Catalysed by very-long-chain (3R)-3-hydroxyacyl-CoA dehydratase: PAS_chr3_0222.
  Very-long-chain trans-2,3-dehydroacyl-CoA => Long-chain acyl-CoA. Very-long-chain acyl-CoA + NADP+ <=> Very-long-chain trans-2,3-dehydroacyl-CoA + NADPH + H+ (R10828, EC 1.3.1.93). Catalysed by very-long-chain enoyl-CoA reductase: PAS_chr4_0780.

Compounds on the reference map, across all species:
Acetyl-CoA; Acyl-CoA; Malonyl-CoA; Butanoyl-CoA; Palmitoyl-CoA; Fatty acid; Hexadecanoic acid; 3-Oxoacyl-CoA; 2,3-Dehydroacyl-CoA; Long-chain fatty acid; (3S)-3-Hydroxyacyl-CoA; trans-2,3-Dehydroacyl-CoA; Lauroyl-CoA; Octanoyl-CoA; Tetradecanoyl-CoA; Long-chain acyl-CoA; 2-trans-Dodecenoyl-CoA; (S)-3-Hydroxyhexadecanoyl-CoA; 3-Oxopalmitoyl-CoA; (S)-3-Hydroxytetradecanoyl-CoA; 3-Oxotetradecanoyl-CoA; (S)-3-Hydroxydodecanoyl-CoA; 3-Oxododecanoyl-CoA; (S)-Hydroxydecanoyl-CoA; 3-Oxodecanoyl-CoA; (S)-3-Hydroxyoctanoyl-CoA; 3-Oxooctanoyl-CoA; (S)-Hydroxyhexanoyl-CoA; 3-Oxohexanoyl-CoA; Hexanoyl-CoA; trans-Hex-2-enoyl-CoA; trans-Hexadec-2-enoyl-CoA; trans-Tetradec-2-enoyl-CoA; Decanoyl-CoA; trans-Dec-2-enoyl-CoA; trans-Oct-2-enoyl-CoA; Very-long-chain acyl-CoA; Very-long-chain 3-oxoacyl-CoA; Very-long-chain (3R)-3-hydroxyacyl-CoA; Very-long-chain trans-2,3-dehydroacyl-CoA

The pathway described above: Fatty acid elongation - Komagataella phaffii
KEGG pathway ppa00062
Class: Metabolism > Lipid metabolism

Modules complete in this genome:
  Fatty acid elongation in endoplasmic reticulum (M00415)

Related pathways:
  Fatty acid degradation
